# Ribosome - Metallumcola ferriviriculae
KEGG pathway dbc03010
Organism: Metallumcola ferriviriculae (Prokaryotes > Bacteria > Clostridia > Metallumcola)
Projected from a reference pathway through KEGG orthologs, so not all of it need apply to this organism.
Only part of this genome's gene assignments is listed here.
Class: Genetic Information Processing > Translation

## Genes
- rplA (MFMK1_000132): large subunit ribosomal protein L1 [K02863]
- rplJ (MFMK1_000131): large subunit ribosomal protein L10 [K02864]
- rplK (MFMK1_000133): large subunit ribosomal protein L11 [K02867]
- rplM (MFMK1_000086): 50S ribosomal protein L13 [K02871]
- rplN (MFMK1_000111): large subunit ribosomal protein L14 [K02874]
- rplO (MFMK1_000102): large subunit ribosomal protein L15 [K02876]
- rplP (MFMK1_000114): large subunit ribosomal protein L16 [K02878]
- rplQ (MFMK1_000091): large subunit ribosomal protein L17 [K02879]
- rplR (MFMK1_000105): large subunit ribosomal protein L18 [K02881]
- rplT (MFMK1_003106): large subunit ribosomal protein L20 [K02887]
- rplU (MFMK1_001046): large subunit ribosomal protein L21 [K02888]
- rplV (MFMK1_000116): large subunit ribosomal protein L22 [K02890]
- rplW (MFMK1_000119): large subunit ribosomal protein L23 [K02892]
- rplX (MFMK1_000110): large subunit ribosomal protein L24 [K02895]
- rpmA (MFMK1_001048): large subunit ribosomal protein L27 [K02899]
- rpmB (MFMK1_002004): large subunit ribosomal protein L28 [K02902]
- rpmC (MFMK1_000113): large subunit ribosomal protein L29 [K02904]
- rplC (MFMK1_000121): large subunit ribosomal protein L3 [K02906]
- rpmD (MFMK1_000103): large subunit ribosomal protein L30 [K02907]
- rpmE (MFMK1_000600): large subunit ribosomal protein L31 [K02909]
- rpmF (MFMK1_002020): large subunit ribosomal protein L32 [K02911]
- rpmG (MFMK1_000136): large subunit ribosomal protein L33 [K02913]
- rpmH (MFMK1_000326): large subunit ribosomal protein L34 [K02914]
- rpmI (MFMK1_003107): large subunit ribosomal protein L35 [K02916]
- rpmJ (MFMK1_000096): large subunit ribosomal protein L36 [K02919]
- rplE (MFMK1_000109): large subunit ribosomal protein L5 [K02931]
- rplL (MFMK1_000130): large subunit ribosomal protein L7/L12 [K02935]
- rplI (MFMK1_000439): large subunit ribosomal protein L9 [K02939]
- rpsK (MFMK1_000094): small subunit ribosomal protein S11 [K02948]
- rpsL (MFMK1_000126): small subunit ribosomal protein S12 [K02950]
- rpsM (MFMK1_000095): small subunit ribosomal protein S13 [K02952]
- rpsO (MFMK1_002095): small subunit ribosomal protein S15 [K02956]
- rpsP (MFMK1_002039): small subunit ribosomal protein S16 [K02959]
- rpsQ (MFMK1_000112): small subunit ribosomal protein S17 [K02961]
- rpsR (MFMK1_000436): small subunit ribosomal protein S18 [K02963]
- rpsS (MFMK1_000117): small subunit ribosomal protein S19 [K02965]
- rpsB (MFMK1_002071): small subunit ribosomal protein S2 [K02967]
- rpsT (MFMK1_001060): small subunit ribosomal protein S20 [K02968]
- rpsU (MFMK1_001075): small subunit ribosomal protein S21 [K02970]
- rpsC (MFMK1_000115): small subunit ribosomal protein S3 [K02982]
- rpsD (MFMK1_000093): small subunit ribosomal protein S4 [K02986]
- rpsE (MFMK1_000104): small subunit ribosomal protein S5 [K02988]
- rpsF (MFMK1_000435): small subunit ribosomal protein S6 [K02990]
- rpsG (MFMK1_000125): small subunit ribosomal protein S7 [K02992]
- rpsH (MFMK1_000107): small subunit ribosomal protein S8 [K02994]
- rpsI (MFMK1_000085): small subunit ribosomal protein S9 [K02996]
